Aflatoxin biosynthesis in Candida dubliniensis (strain CD36 / ATCC MYA-646 / CBS 7987 / NCPF 3949 / NRRL Y-17841)
Subsystem of Path2Models BMID000000140230, a genome-scale metabolic model of Candida dubliniensis (strain CD36 / ATCC MYA-646 / CBS 7987 / NCPF 3949 / NRRL Y-17841). It holds 1 reaction and 1 gene.
The model assigns no subsystems; reactions are grouped by the KEGG pathway of their KEGG reaction, so a group may be only a fragment of its pathway. Arrows are two-way because the pipeline did not curate directions.

1. Acetyl-CoA:carbon-dioxide ligase (ADP-forming) (MNXR358_i), EC 6.4.1.2
   H(+) + malonyl-CoA(5-) + ADP + phosphate <-> acetyl-CoA(4-) + ATP + bicarbonate  (intracellular)
   Genes: ACC1
   KEGG R00742